# Chromatin organisation > nucleosome remodeling > CHD chromatin remodeling activities

Organism: Cenchrus purpureus
Source: MapMan bin assignment (PLAZA 5.0)

Chromatin organisation > nucleosome remodeling > CHD chromatin remodeling activities > CHD1-type chromatin remodeling factor (CHR5) (2):
- GWHGAORA049844
- GWHGAORA005827

Chromatin organisation > nucleosome remodeling > CHD chromatin remodeling activities > CHD3-type chromatin remodeling factor (PKL/PKR) (5):
- GWHGAORA007035
- GWHGAORA007061
- GWHGAORA017105
- GWHGAORA048721
- GWHGAORA053340

Identifier: 12.4.7
Parent bin: Chromatin organisation > nucleosome remodeling
Child terms with annotated genes: Chromatin organisation > nucleosome remodeling > CHD chromatin remodeling activities > CHD1-type chromatin remodeling factor (CHR5) (2); Chromatin organisation > nucleosome remodeling > CHD chromatin remodeling activities > CHD3-type chromatin remodeling factor (PKL/PKR) (5)
